UMP biosynthesis via de novo pathway in Lentilactobacillus kisonensis DSM 19906 = JCM 15041

Class: Pyrimidine metabolism. Proteins placed by automatic annotation (unreviewed entries).

Sub-pathway: (S)-dihydroorotate from bicarbonate
Step 1 of 3: carbamoyl-phosphate synthase (glutamine-hydrolyzing) (EC 6.3.5.5); glutaminase (EC 3.5.1.2). Genes: carA (FC98_GL002534, A0A0R1NPT4), carA (FC98_GL000143, A0A0R1NUR7)
  hydrogencarbonate + L-glutamine + 2 ATP + H2O = carbamoyl phosphate + L-glutamate + 2 ADP + phosphate + 2 H(+) [RHEA:18633]
  L-glutamine + H2O = L-glutamate + NH4(+) [RHEA:15889]
Step 2 of 3: aspartate carbamoyltransferase (EC 2.1.3.2). Genes: pyrB (FC98_GL002533, A0A0R1NQH3)
  carbamoyl phosphate + L-aspartate = N-carbamoyl-L-aspartate + phosphate + H(+) [RHEA:20013]
Step 3 of 3: dihydroorotase (EC 3.5.2.3). Genes: pyrC (FC98_GL002532, A0A0R1NPS8)
  (S)-dihydroorotate + H2O = N-carbamoyl-L-aspartate + H(+) [RHEA:24296]

Sub-pathway: UMP from orotate
Step 1 of 2: orotate phosphoribosyltransferase (EC 2.4.2.10). Genes: pyrE (FC98_GL000923, A0A0R1NKI4)
  orotidine 5'-phosphate + diphosphate = orotate + 5-phospho-alpha-D-ribose 1-diphosphate [RHEA:10380]
Step 2 of 2: orotidine-5'-phosphate decarboxylase (EC 4.1.1.23). Genes: pyrF (FC98_GL000922, A0A0R1NL64)
  orotidine 5'-phosphate + H(+) = UMP + CO2 [RHEA:11596]

Not placed at a step:
Member: dihydroorotate oxidase (fumarate) (EC 1.3.98.1). Genes: pyrD (FC98_GL000924, A0A0R1NX03)
  (S)-dihydroorotate + fumarate = orotate + succinate [RHEA:30059]
  (S)-dihydroorotate + A = orotate + AH2 [RHEA:18073]
